cell wall > precursor synthesis > NDP sugar pyrophosphorylase > multiple NDP-Sugars
Chlamydomonas reinhardtii, MapMan bin assignment (MapMan 3, JGI v5.5)

Identifier: 10.1.1.20
Parent bin: cell wall > precursor synthesis > NDP sugar pyrophosphorylase

Genes assigned to this bin (1):
- CHLRE_14g621751v5 (uncharacterized protein)
